Base excision repair - Parvibaculum lavamentivorans
KEGG pathway pla03410
Organism: Parvibaculum lavamentivorans (Prokaryotes > Bacteria > Alphaproteobacteria > Parvibaculum)
The steps and any description are KEGG's general ones. This genome's genes are matched to them by orthology.
Class: Genetic Information Processing > Replication and repair

[Genes]
  Plav_3568: endonuclease III [K10773; EC 3.2.2.-, 4.2.99.18]
  Plav_0701: A/G-specific adenine glycosylase [K03575; EC 3.2.2.31]
  Plav_3659: formamidopyrimidine-DNA glycosylase [K10563; EC 3.2.2.23, 4.2.99.18]
  Plav_0044: Ada metal-binding domain protein [K13529; EC 3.2.2.21]
  Plav_0747: DNA-3-methyladenine glycosylase I [K01246; EC 3.2.2.20]
  Plav_2151: Uracil-DNA glycosylase superfamily [K03649; EC 3.2.2.28]
  Plav_0718: phage SPO1 DNA polymerase-related protein [K21929; EC 3.2.2.27]
  Plav_2864: Uracil-DNA glycosylase superfamily [K21929; EC 3.2.2.27]
  Plav_1294: exodeoxyribonuclease III Xth [K01142; EC 3.1.11.2]
  Plav_3018: exodeoxyribonuclease III Xth [K01142; EC 3.1.11.2]
  Plav_0105: DNA polymerase I [K02335; EC 2.7.7.7]
  Plav_2948: single-stranded-DNA-specific exonuclease RecJ [K07462; EC 3.1.-.-]
  Plav_2432: DNA ligase, NAD-dependent [K01972; EC 6.5.1.2]
